EMBL GEMs Microtetraspora glauca NBRC 14761: Redox Metabolism
Organism: Microtetraspora glauca NBRC 14761
6 reactions and 10 genes.
The model file names no subsystems; reactions are grouped by the subsystem or pathway that their identifiers have in BiGG, VMH, KEGG or MetaCyc, so a group may be only a fragment of its pathway.

reaction | equation | compartment | EC | gene rule | PMID
BMNMSHS | Mycothiol (reduced) + Bimane -> 2 H+ + Bimane conjugated mycothiol (mtb) | cytosol | - | - | -
Cys-1D-myo-inositol 2-deoxy-D-glucopyranoside synthase | ATP + L-Cysteine + 1D-myo-inositol 2-deoxy-D-glucopyranoside -> AMP + 2 H+ + Diphosphate + Cys-1D-myo-inositol 2-deoxy-D-glucopyranoside | cytosol | - | WP_061255632.1 | -
CYTBD2 | 2 H+ [cytosol] + Menaquinol 8 [cytosol] + 0.5 O2 [cytosol] -> H2O [cytosol] + Menaquinone 8 [cytosol] + 2 H+ [extracellular space] | several | - | WP_061259223.1 and WP_061259224.1 and WP_061260217.1 and WP_061260218.1 | -
Formyl coa hydrolase | Formyl-CoA + H2O -> Coenzyme A + Formate + H+ | cytosol | 3.1.2.10 | WP_061259270.1 | -
Peroxidase (multiple substrates) | Hydrogen peroxide + Methanol -> Formaldehyde + 2 H2O | cytosol | 1.11.1.7 | WP_061252582.1 | -
Aldehyde dehydrogenase  formaldehyde  NAD | Formaldehyde + H2O + Nicotinamide adenine dinucleotide -> Formate + 2 H+ + Nicotinamide adenine dinucleotide - reduced | cytosol | 1.2.1.46 | WP_061252894.1 or WP_061253395.1 or WP_061257849.1 | -